# Ascorbate and aldarate metabolism - Acinetobacter schindleri
KEGG pathway asj00053
Organism: Acinetobacter schindleri (Prokaryotes > Bacteria > other Gammaproteobacteria > Acinetobacter)
Derived from the reference map by orthology, which does not show that the pathway is active here.
Only part of this genome's gene assignments is listed here.
Class: Metabolism > Carbohydrate metabolism

[UDP-GlcA/GalA biosynthesis, UDP-Glc => UDP-GlcA => UDP-GalA (module M00999, complete in this genome)]
Step 1: UDP-glucose => UDP-glucuronate. UDP-glucose + H2O + 2 NAD+ <=> UDP-glucuronate + 2 NADH + 2 H+ (R00286, EC 1.1.1.22). Catalysed by UDPglucose 6-dehydrogenase: AsACE_CH00539, AsACE_CH02789.
Step 2: UDP-glucuronate <=> UDP-D-galacturonate (R01385, EC 5.1.3.6). Catalysed by UDP-glucuronate 4-epimerase: AsACE_CH00538.

[Further reactions]
- D-Glucuronolactone <=> D-Glucarate. D-Glucuronolactone + NAD+ + 2 H2O <=> D-Glucarate + NADH + H+ (R02957, EC 1.2.1.3). Catalysed by aldehyde dehydrogenase (NAD+): AsACE_CH01698.
- 2,5-Dioxopentanoate <=> 2-Oxoglutarate. 2,5-Dioxopentanoate + NADP+ + H2O <=> 2-Oxoglutarate + NADPH + H+ (R00264, EC 1.2.1.3). Catalysed by aldehyde dehydrogenase (NAD+): AsACE_CH01698.

[Modules complete in this genome]
- UDP-GlcA/GalA biosynthesis, UDP-Glc => UDP-GlcA => UDP-GalA (M00999)
